Path2Models BMID000000141997: Benzoate degradation
Organism: Cryptococcus neoformans var. neoformans serotype D (strain B-3501A)
3 reactions and 6 genes.
The model assigns no subsystems; reactions are grouped by the KEGG pathway of their KEGG reaction, so a group may be only a fragment of its pathway. Arrows are two-way because the pipeline did not curate directions.

1. (S)-3-Hydroxybutanoyl-CoA hydro-lyase, EC 4.2.1.-, 4.2.1.116, 4.2.1.17, 4.2.1.55
   H2O + crotonoyl-CoA(4-) <=> (S)-3-hydroxybutanoyl-CoA(4-)  (intracellular)
   Genes: CNBH0240
   KEGG R03026

2. (S)-3-Hydroxybutanoyl-CoA:NADP+ oxidoreductase, EC 1.1.1.157, 1.1.1.35
   H(+) + acetoacetyl-CoA(4-) + NADPH <=> (S)-3-hydroxybutanoyl-CoA(4-) + NADP(+)  (intracellular)
   Genes: CNBG0390 or CNBC3610 or CNBH2290 or CNBL0440
   KEGG R01976

3. Acetyl-CoA:acetyl-CoA C-acetyltransferase, EC 2.3.1.16, 2.3.1.9
   CoA + acetoacetyl-CoA(4-) <=> 2 acetyl-CoA(4-)  (intracellular)
   Genes: CNBC1890
   KEGG R00238